Predicted complex APOC2-CDYL2-EHMT1-EHMT2 and others
Organism: Homo sapiens
Complex Portal accession: CPX-18909

Components:
WIZ (Protein Wiz, UniProt O95785)
APOC2 (Apolipoprotein C-II, UniProt P02655)
THOP1 (Thimet oligopeptidase, UniProt P52888)
ZBTB46 (Zinc finger and BTB domain-containing protein 46, UniProt Q86UZ6)
MIER2 (Mesoderm induction early response protein 2, UniProt Q8N344)
CDYL2 (Chromodomain Y-like protein 2, UniProt Q8N8U2)
XAGE3 (X antigen family member 3, UniProt Q8WTP9)
XAGE2 (X antigen family member 2, UniProt Q96GT9)
GMCL1 (Germ cell-less protein-like 1, UniProt Q96IK5)
ZNF462 (Zinc finger protein 462, UniProt Q96JM2)
EHMT2 (Histone-lysine N-methyltransferase EHMT2, UniProt Q96KQ7)
ZNF644 (Zinc finger protein 644, UniProt Q9H582)
EHMT1 (Histone-lysine N-methyltransferase EHMT1, UniProt Q9H9B1)
GAGE2D (G antigen 2D, UniProt Q9UEU5)

hu.MAP: huMAP3_15192.1
Evidence: machine learning method evidence used in automatic assertion (ECO:0008004)